Organism: Lolium perenne
Source: MapMan bin assignment (PLAZA 5.0)

Genes assigned to this bin (1):
- V3.Lp_chr3_0G11644

MapMan bin: Protein translocation > nucleus > nucleocytoplasmic transport > cargo receptor activities > transport karyopherin (XPO5)
Identifier: 23.5.1.2.13
Parent bin: Protein translocation > nucleus > nucleocytoplasmic transport > cargo receptor activities
